# Phytohormone action > abscisic acid > biosynthesis > neoxanthin synthase (ABA4)

Organism: Olea europaea
Source: MapMan bin assignment (PLAZA 5.0)

Genes assigned to this bin (1):
- Oeu010266.2

Identifier: 11.1.1.2
Parent bin: Phytohormone action > abscisic acid > biosynthesis
